# Carbon fixation pathways in prokaryotes - Saccharopolyspora sp. ASAGF58
KEGG pathway sacg00720
Organism: Saccharopolyspora sp. ASAGF58 (Prokaryotes > Bacteria > Actinomycetota > Saccharopolyspora)
Derived from the reference map by orthology, which does not show that the pathway is active here.
Class: Metabolism > Energy metabolism

Reductive citrate cycle (Arnon-Buchanan cycle) (module M00173, partly present):
Step 1: Acetyl-CoA => Pyruvate. 2 Reduced ferredoxin + Acetyl-CoA + CO2 + 2 H+ <=> 2 Oxidized ferredoxin + Pyruvate + CoA (R01196, EC 1.2.7.11). Catalysed by 2-oxoglutarate/2-oxoacid ferredoxin oxidoreductase subunit alpha: FDZ84_36350; 2-oxoglutarate/2-oxoacid ferredoxin oxidoreductase subunit beta: FDZ84_36345.
Step 2: Pyruvate => Phosphoenolpyruvate. ATP + Pyruvate + H2O <=> AMP + Phosphoenolpyruvate + Orthophosphate (R00199, EC 2.7.9.2). Catalysed by pyruvate, water dikinase: ppsA (FDZ84_34300).
Step 3: Phosphoenolpyruvate => Oxaloacetate. Reaction R00345. No gene is listed for this step.
  Alternative to steps 2-3: Pyruvate => Oxaloacetate. ATP + Pyruvate + HCO3- <=> ADP + Orthophosphate + Oxaloacetate (R00344, EC 6.4.1.1). Catalysed by pyruvate carboxylase: FDZ84_05575.
Step 4: Oxaloacetate => (S)-Malate. (S)-Malate + NAD+ <=> Oxaloacetate + NADH + H+ (R00342, EC 1.1.1.37). Catalysed by malate dehydrogenase: FDZ84_31370.
Step 5: (S)-Malate <=> Fumarate. (S)-Malate <=> Fumarate + H2O (R01082, EC 4.2.1.2). Catalysed by fumarate hydratase, class I: FDZ84_21275; fumarate hydratase, class II: FDZ84_16525.
Step 6: Fumarate <=> Succinate. Quinone + Succinate <=> Hydroquinone + Fumarate (R02164, EC 1.3.5.1). Catalysed by succinate dehydrogenase flavoprotein subunit: FDZ84_07895, FDZ84_17590; succinate dehydrogenase iron-sulfur subunit: FDZ84_07900, FDZ84_17595; succinate dehydrogenase cytochrome b subunit: sdhC (FDZ84_07885); succinate dehydrogenase membrane anchor subunit: FDZ84_07890.
Step 7: Succinate => Succinyl-CoA. ATP + Succinate + CoA <=> ADP + Orthophosphate + Succinyl-CoA (R00405, EC 6.2.1.5). Catalysed by succinyl-CoA synthetase alpha subunit: sucD (FDZ84_08205); succinyl-CoA synthetase beta subunit: sucC (FDZ84_08210).
Step 8: Succinyl-CoA => 2-Oxoglutarate. 2 Reduced ferredoxin + Succinyl-CoA + CO2 + 2 H+ <=> 2 Oxidized ferredoxin + 2-Oxoglutarate + CoA (R01197, EC 1.2.7.11, 1.2.7.3). Catalysed by 2-oxoglutarate/2-oxoacid ferredoxin oxidoreductase subunit alpha: FDZ84_36350; 2-oxoglutarate/2-oxoacid ferredoxin oxidoreductase subunit beta: FDZ84_36345.
Step 9: 2-Oxoglutarate => Isocitrate. Isocitrate + NADP+ <=> 2-Oxoglutarate + CO2 + NADPH + H+ (R00267, EC 1.1.1.42). Catalysed by isocitrate dehydrogenase: FDZ84_08075.
Step 10: Isocitrate => cis-Aconitate. Isocitrate <=> cis-Aconitate + H2O (R01900, EC 4.2.1.3). Catalysed by aconitate hydratase A / 2-methylisocitrate dehydratase: acnA (FDZ84_31880).
Step 11: cis-Aconitate => Citrate. Citrate <=> cis-Aconitate + H2O (R01325, EC 4.2.1.3). Catalysed by aconitate hydratase A / 2-methylisocitrate dehydratase: acnA.
Step 12: Citrate => (3S)-Citryl-CoA. Reaction R01322. No gene is listed for this step.
Step 13: (3S)-Citryl-CoA => Oxaloacetate + Acetyl-CoA. Reaction R00354. No gene is listed for this step.

Further reactions:
  Acetyl-CoA => Malonyl-CoA. ATP + Acetyl-CoA + HCO3- <=> ADP + Orthophosphate + Malonyl-CoA (R00742, EC 6.4.1.2). Catalysed by acetyl-CoA carboxylase, biotin carboxylase subunit: FDZ84_26390, FDZ84_27430, FDZ84_28035, FDZ84_29770, FDZ84_34620; acetyl-CoA carboxylase biotin carboxyl carrier protein: FDZ84_01045, FDZ84_07010, FDZ84_26385, FDZ84_27435, FDZ84_27825, accB (FDZ84_28030), FDZ84_29765, FDZ84_34625.
  (S)-Methylmalonyl-CoA => (R)-Methylmalonyl-CoA. (R)-Methylmalonyl-CoA <=> (S)-Methylmalonyl-CoA (R02765, EC 5.1.99.1). Catalysed by methylmalonyl-CoA/ethylmalonyl-CoA epimerase: mce (FDZ84_06155).
  (R)-Methylmalonyl-CoA <=> Succinyl-CoA (R00833, EC 5.4.99.2). Catalysed by methylmalonyl-CoA mutase: scpA (FDZ84_03570).
  2-Methylfumaryl-CoA <=> 3-Methylfumaryl-CoA (R09283, EC 5.4.1.3). Catalysed by 2-methylfumaryl-CoA isomerase: FDZ84_27925.
  3-Methylfumaryl-CoA => (3S)-Citramalyl-CoA. 3-Methylfumaryl-CoA + H2O <=> (3S)-Citramalyl-CoA (R09282, EC 4.2.1.153). Catalysed by 3-methylfumaryl-CoA hydratase: FDZ84_33570.
  Acetoacetyl-CoA => Acetyl-CoA. 2 Acetyl-CoA <=> CoA + Acetoacetyl-CoA (R00238, EC 2.3.1.9). Catalysed by acetyl-CoA C-acetyltransferase: FDZ84_06145, FDZ84_06635, FDZ84_16385, FDZ84_17640, FDZ84_23770, FDZ84_27850, FDZ84_36685.
  Formate + Tetrahydrofolate => 10-Formyltetrahydrofolate. Tetrahydrofolate + Formate + ATP <=> ADP + Orthophosphate + 10-Formyltetrahydrofolate (R00943, EC 6.3.4.3). Catalysed by formate--tetrahydrofolate ligase: FDZ84_03490.
  10-Formyltetrahydrofolate => 5,10-Methenyltetrahydrofolate. 5,10-Methenyltetrahydrofolate + H2O <=> 10-Formyltetrahydrofolate + H+ (R01655, EC 3.5.4.9). Catalysed by methylenetetrahydrofolate dehydrogenase (NADP+) / methenyltetrahydrofolate cyclohydrolase: FDZ84_08120.
  5,10-Methenyltetrahydrofolate => 5,10-Methylenetetrahydrofolate. 5,10-Methylenetetrahydrofolate + NADP+ <=> 5,10-Methenyltetrahydrofolate + NADPH (R01220, EC 1.5.1.5). Catalysed by methylenetetrahydrofolate dehydrogenase (NADP+) / methenyltetrahydrofolate cyclohydrolase: FDZ84_08120.
  5,10-Methylenetetrahydrofolate => 5-Methyltetrahydrofolate. 5-Methyltetrahydrofolate + NAD+ <=> 5,10-Methylenetetrahydrofolate + NADH + H+ (R07168, EC 1.5.1.54). Catalysed by methylenetetrahydrofolate reductase (NADH): FDZ84_03485, FDZ84_21020.
  Acetyl phosphate <=> Acetate. ATP + Acetate <=> ADP + Acetyl phosphate (R00315, EC 2.7.2.1). Catalysed by acetate kinase: FDZ84_21775.
  Acetate => Acetyl-CoA. ATP + Acetate + CoA <=> AMP + Diphosphate + Acetyl-CoA (R00235, EC 6.2.1.1). Catalysed by acetyl-CoA synthetase: acs (FDZ84_13560), FDZ84_24155, FDZ84_32585, FDZ84_33650, acsA (FDZ84_34325), acs (FDZ84_34775).
